Organism: Agaricus bisporus var. burnettii JB137-S8. Proteins placed by automatic annotation (unreviewed entries).

Member: thymidylate synthase (EC 2.1.1.45). Genes: AGABI1DRAFT_114552 (K5X5H1)
  dUMP + (6R)-5,10-methylene-5,6,7,8-tetrahydrofolate = 7,8-dihydrofolate + dTMP [RHEA:12104]

Pathway: dTTP biosynthesis (pyrimidine metabolism) in Agaricus bisporus var. burnettii JB137-S8.
